DTDP-L-rhamnose biosynthesis in Caballeronia calidae

Class: Carbohydrate biosynthesis. Proteins placed by automatic annotation (unreviewed entries).

Member: dTDP-4-dehydrorhamnose 3,5-epimerase (EC 5.1.3.13). Genes: AWB78_07007 (A0A158ECS1)
  dTDP-4-dehydro-6-deoxy-alpha-D-glucose = dTDP-4-dehydro-beta-L-rhamnose [RHEA:16969]
Member: dTDP-4-dehydrorhamnose reductase (EC 1.1.1.133). Genes: AWB78_03204 (A0A158BWG0), AWB78_07006 (A0A158EF51)
  dTDP-beta-L-rhamnose + NADP(+) = dTDP-4-dehydro-beta-L-rhamnose + NADPH + H(+) [RHEA:21796]
